# Lipoic acid metabolism - Mesomycoplasma hyorhinis HUB-1
KEGG pathway mhr00785
Organism: Mesomycoplasma hyorhinis HUB-1 (Prokaryotes > Bacteria > Mycoplasmatota > Mesomycoplasma)
Derived from the reference map by orthology, which does not show that the pathway is active here.
Class: Metabolism > Metabolism of cofactors and vitamins

Pyruvate oxidation, pyruvate => acetyl-CoA (module M00307, complete in this genome)
(1) Pyruvate + Thiamin diphosphate => 2-(alpha-Hydroxyethyl)thiamine diphosphate. Pyruvate + Thiamin diphosphate <=> 2-(alpha-Hydroxyethyl)thiamine diphosphate + CO2 (R00014, EC 1.2.4.1). Catalysed by pyruvate dehydrogenase E1 component subunit alpha: pdhA (MHR_0517); pyruvate dehydrogenase E1 component subunit beta: pdhB (MHR_0516).
(2) 2-(alpha-Hydroxyethyl)thiamine diphosphate + Enzyme N6-(lipoyl)lysine <=> [Dihydrolipoyllysine-residue acetyltransferase] S-acetyldihydrolipoyllysine + Thiamin diphosphate (R03270, EC 1.2.4.1). Catalysed by pyruvate dehydrogenase E1 component subunit alpha: pdhA; pyruvate dehydrogenase E1 component subunit beta: pdhB.
(3) [Dihydrolipoyllysine-residue acetyltransferase] S-acetyldihydrolipoyllysine => Acetyl-CoA + Enzyme N6-(dihydrolipoyl)lysine. Acetyl-CoA + Enzyme N6-(dihydrolipoyl)lysine <=> CoA + [Dihydrolipoyllysine-residue acetyltransferase] S-acetyldihydrolipoyllysine (R02569, EC 2.3.1.12). Catalysed by pyruvate dehydrogenase E2 component (dihydrolipoyllysine-residue acetyltransferase): pdhC (MHR_0515).
Alternative to steps 1-3: Pyruvate => Acetyl-CoA. Pyruvate + CoA + NAD+ <=> Acetyl-CoA + CO2 + NADH + H+ (R00209, EC 1.2.1.104). Catalysed by pyruvate dehydrogenase E1 component subunit alpha: pdhA; pyruvate dehydrogenase E1 component subunit beta: pdhB; dihydrolipoyl dehydrogenase: MHR_0008, pdhD (MHR_0514); pyruvate dehydrogenase E2 component (dihydrolipoyllysine-residue acetyltransferase): pdhC.
(4) Enzyme N6-(dihydrolipoyl)lysine <=> Enzyme N6-(lipoyl)lysine. Enzyme N6-(dihydrolipoyl)lysine + NAD+ <=> Enzyme N6-(lipoyl)lysine + NADH + H+ (R07618, EC 1.8.1.4). Catalysed by dihydrolipoyl dehydrogenase: MHR_0008, pdhD.

Further reactions
Dihydrolipoylprotein <=> Lipoylprotein. Dihydrolipoylprotein + NAD+ <=> Lipoylprotein + NADH + H+ (R03815, EC 1.8.1.4). Catalysed by dihydrolipoyl dehydrogenase: MHR_0008, pdhD.
(R)-Lipoate => Lipoyl-AMP. ATP + (R)-Lipoate <=> Diphosphate + Lipoyl-AMP (R07770, EC 6.3.1.20). Catalysed by lipoate---protein ligase: lplA (MHR_0098), lplA (MHR_0280).
Octanoic acid => [Lipoyl-carrier protein E2]-N6-octanoyl-L-lysine. ATP + Octanoic acid + Lipoyl-carrier protein E2 <=> [Lipoyl-carrier protein E2]-N6-octanoyl-L-lysine + AMP + Diphosphate (R12429, EC 6.3.1.20). Catalysed by lipoate---protein ligase: lplA.
(R)-Lipoate => Lipoylprotein. ATP + (R)-Lipoate + Glycine cleavage system H <=> Lipoylprotein + AMP + Diphosphate (R12433, EC 6.3.1.20). Catalysed by lipoate---protein ligase: lplA.
Dihydrolipoate => Dihydrolipoyl-AMP. ATP + Dihydrolipoate <=> Dihydrolipoyl-AMP + Diphosphate (R12434). Catalysed by lipoate---protein ligase: lplA.
(R)-Lipoate => Enzyme N6-(lipoyl)lysine. ATP + (R)-Lipoate + Lipoyl-carrier protein E2 <=> Enzyme N6-(lipoyl)lysine + AMP + Diphosphate (R12449, EC 6.3.1.20). Catalysed by lipoate---protein ligase: lplA.

Modules complete in this genome
Pyruvate oxidation, pyruvate => acetyl-CoA (M00307)
